Menaquinone biosynthesis in Aeromicrobium erythreum AR18

Genome GCF_001509405.1 (Actinomycetota); 8 of 12 orthologous groups present.

- MenF, Isochorismate synthase (COG1169; EC 5.4.4.2): Aeryth_RS03240 (WP_067854592.1, 422 aa)
- MenD, 2-succinyl-5-enolpyruvyl-6-hydroxy-3-cyclohexene-1-carboxylate synthase (COG1165; EC 2.2.1.9): Aeryth_RS03225 (WP_067854584.1, 533 aa)
- MenH, 2-succinyl-6-hydroxy-2,4-cyclohexadiene-1-carboxylate synthase (COG0596; EC 4.2.99.20): Aeryth_RS02720 (WP_067854339.1, 270 aa), Aeryth_RS03380 (WP_067854647.1, 288 aa), Aeryth_RS05390 (WP_067861387.1, 282 aa), Aeryth_RS05840 (WP_067855851.1, 279 aa), Aeryth_RS05980 (WP_067855921.1, 273 aa), Aeryth_RS06995 (WP_067856436.1, 298 aa), Aeryth_RS07095 (WP_067856489.1, 276 aa), Aeryth_RS08740 (WP_067857349.1, 241 aa), Aeryth_RS08800 (WP_067857385.1, 266 aa), Aeryth_RS08835 (WP_067857403.1, 264 aa), Aeryth_RS12790 (WP_067859345.1, 299 aa), Aeryth_RS13405 (WP_067859681.1, 342 aa), Aeryth_RS14815 (WP_067860297.1, 288 aa), Aeryth_RS16425 (WP_067860854.1, 251 aa), Aeryth_RS16700 (WP_202967691.1, 262 aa), Aeryth_RS17005 (WP_067861050.1, 266 aa)
- MenE/FadK, O-succinylbenzoic acid-CoA ligase (COG0318; EC 6.2.1.26): Aeryth_RS01155 (WP_067853540.1, 519 aa), Aeryth_RS02005 (WP_067853969.1, 501 aa), Aeryth_RS02580 (WP_067854278.1, 520 aa), Aeryth_RS03100 (WP_067854525.1, 522 aa), Aeryth_RS03210 (WP_236749805.1, 353 aa), Aeryth_RS03715 (WP_067854803.1, 522 aa), Aeryth_RS05470 (WP_067855677.1, 511 aa), Aeryth_RS08505 (WP_067857239.1, 1292 aa), Aeryth_RS10205 (WP_236749711.1, 446 aa), Aeryth_RS11515 (WP_067858718.1, 482 aa), Aeryth_RS13275 (WP_067859607.1, 530 aa), Aeryth_RS13665 (WP_144433793.1, 1296 aa), Aeryth_RS14435 (WP_158509216.1, 462 aa), Aeryth_RS15220 (WP_067860434.1, 539 aa)
- MenB, 1,4-dihydroxy-2-naphthoyl-CoA synthase (COG0447; EC 4.1.3.36): Aeryth_RS15395 (WP_067860498.1, 314 aa)
- FadM, 1,4-dihydroxy-2-naphthoyl-CoA hydrolase (COG0824; EC 3.1.2.28): Aeryth_RS01250 (WP_067853597.1, 166 aa), Aeryth_RS07250 (WP_067856557.1, 149 aa), Aeryth_RS17595 (WP_067855142.1, 238 aa)
- MenA, 1,4-dihydroxy-2-naphthoate polyprenyltransferase (COG1575; EC 2.5.1.74): Aeryth_RS03200 (WP_067854576.1, 296 aa)
- Add, 6-amino-6-deoxyfutalosine deaminase (COG1816; EC 3.5.4.40): Aeryth_RS03500 (WP_067854691.1, 336 aa), Aeryth_RS04115 (WP_202967706.1, 359 aa), Aeryth_RS16095 (WP_067860744.1, 342 aa)
Not found in this genome: MenC (COG1441), MqnA (COG1427), MtnN (COG0775), MqnD (COG2107)
